MapMan bin: Redox homeostasis > glutathione-based redox regulation > glutathione S-transferase activities > class lambda glutathione S-transferase
Species: Manihot esculenta
Database: MapMan bin assignment (MapMan store resource 540)
Identifier: 10.3.3.5
Parent bin: Redox homeostasis > glutathione-based redox regulation > glutathione S-transferase activities

Genes assigned to this bin (5):
- LOC110622687 (glutathione S-transferase L3)
- manes.09g071200
- LOC110622002 (glutathione S-transferase L3)
- LOC110620278 (glutathione S-transferase L3)
- LOC110619286 (protein IN2-1 homolog B)
